One subsystem of AGORA2 Lactobacillus sanfranciscensis DSM 20451, a genome-scale metabolic model of Lactobacillus sanfranciscensis DSM 20451, version 2.01: 28 reactions and 14 genes.
Reactions are grouped by the subsystem they have in other AGORA2 strains.

reaction | equation | compartment | EC | gene rule | PMID
CDP-glycerol polyglycerophosphate glycerophosphotransferase | N-Acetyl-beta-D-mannosaminyl-1,4-N-acetyl-D- glucosaminyldiphosphoundecaprenol + 45 CDPglycerol <-> 45 CMP + 45 proton + Prenol-45n teichoic acid | cytoplasm | - | unknown gene and FD36_RS02210 | -
D-alanine-polyphosphoribitol ligase | 45 D-alanine + 45 ATP + Prenol-45n teichoic acid -> 45 AMP + 45 Water + 45 Diphosphate + Prenol-45n teichoic acid-alanine substituted | cytoplasm | - | - | -
Teichoic acid D-alanine substituted export | Peptidoglycan polymer (n-1 subunits) + Prenol-45n teichoic acid-alanine substituted <-> glycerol teichoic acid (n=45), linked, D-ala substituted + Undecaprenyl phosphate | cytoplasm | - | - | -
UDP-N-acetylglucosamine:undecaprenylphosphate N-acetylglucosamine -1-phosphate transferase | UDP-N-acetyl-alpha-D-glucosamine(2-) + Undecaprenyl phosphate -> UMP + Undecaprenyl diphospho N-acetyl-glucosamine | cytoplasm | 2.7.8.33 | - | -
Minor teichoic acid synthesis (n=30) | Water + 30 UDP-N-acetyl-D-galactosamine(2-) + 30 UDPglucose <-> minor teichoic acid (acetylgalactosamine glucose phosphate, n=30) + 30 UDP + 30 UMP | cytoplasm | - | - | -
phospho-N-acetylmuramoyl-pentapeptide-transferase (gamma-glutamate) | UDP-N-acetylmuramoyl-L-alanyl-gamma-D-glutamyl-L-lysyl-D-alanyl-D-alanine + Undecaprenyl phosphate -> Undecaprenyl-diphospho-N-acetylmuramoyl-L-alanyl-gamma-D-glutamyl-L-lysyl-D-alanyl-D-alanine + UMP | cytoplasm | 2.7.8.13 | FD36_RS00715 | -
UDP-N-acetylglucosamine-N-acetylmuramyl-(pentapeptide)pyrophosphoryl-undecaprenol N-acetylglucosamine transferase | Undecaprenyl-diphospho-N-acetylmuramoyl-L-alanyl-gamma-D-glutamyl-L-lysyl-D-alanyl-D-alanine + UDP-N-acetyl-alpha-D-glucosamine(2-) -> proton + Undecaprenyl-diphospho-N-acetylmuramoyl-(N-acetylglucosamine)-L-alanyl-gamma-D-glutamyl-L-lysyl-D-alanyl-D-alanine + UDP | cytoplasm | 2.4.1.227 | FD36_RS00705 | -
glutamine synthetase (uaaGgla) | ATP + Ammonium + Undecaprenyl-diphospho-N-acetylmuramoyl-(N-acetylglucosamine)-L-alanyl-gamma-D-glutamyl-L-lysyl-D-alanyl-D-alanine -> ADP + proton + hydrogenphosphate + Undecaprenyl-diphospho-N-acetylmuramoyl-(N-acetylglucosamine)-L-alanyl-D-isoglutaminyl-L-lysyl-D-alanyl-D-alanine | cytoplasm | 6.3.1.2 | FD36_RS06125 | -
phospho-N-acetylmuramoyl-pentapeptide-transferase (meso-2,6-diaminopimelate) | Undecaprenyl phosphate + UDP-N-acetylmuramoyl-L-alanyl-D-glutamyl-meso-2,6-diaminopimeloyl-D-alanyl-D-alanine -> Undecaprenyl-diphospho-N-acetylmuramoyl-L-alanyl-D-glutamyl-meso-2,6-diaminopimeloyl-D-alanyl-D-alanine + UMP | cytoplasm | 2.7.8.13 | FD36_RS00715 | -
UDP-N-acetylglucosamine-N-acetylmuramyl-(pentapeptide)pyrophosphoryl-undecaprenol N-acetylglucosamine transferase | UDP-N-acetyl-alpha-D-glucosamine(2-) + Undecaprenyl-diphospho-N-acetylmuramoyl-L-alanyl-D-glutamyl-meso-2,6-diaminopimeloyl-D-alanyl-D-alanine -> proton + Undecaprenyl-diphospho-N-acetylmuramoyl-(N-acetylglucosamine)-L-ala-D-glu-meso-2,6-diaminopimeloyl-D-ala-D-ala + UDP | cytoplasm | 2.4.1.227 | FD36_RS00705 | -
glutamine synthetase (uaagmda) | ATP + Ammonium + Undecaprenyl-diphospho-N-acetylmuramoyl-(N-acetylglucosamine)-L-ala-D-glu-meso-2,6-diaminopimeloyl-D-ala-D-ala -> ADP + proton + hydrogenphosphate + Undecaprenyl-diphospho-N-acetylmuramoyl-(N-acetylglucosamine)-L-alanyl-D-glutaminyl-meso-2,6-diaminopimeloyl-D-alanyl-D-alanine | cytoplasm | 6.3.1.2 | FD36_RS06125 | -
Peptidoglycan subunit synthesis | Peptidoglycan polymer (n-1 subunits) + proton + Undecaprenyl-diphospho-N-acetylmuramoyl-(N-acetylglucosamine)-L-ala-D-glu-meso-2,6-diaminopimeloyl-D-ala-D-ala -> Peptidoglycan polymer (n subunits) + Carbon dioxide + Undecaprenyl diphosphate | cytoplasm | - | FD36_RS05270 or FD36_RS01360 | -
undecaprenyl-diphosphatase | Water + Undecaprenyl diphosphate -> proton + hydrogenphosphate + Undecaprenyl phosphate | cytoplasm | 3.6.1.27 | - | -
Teichoic acid glucose substituted export | Peptidoglycan polymer (n-1 subunits) + Prenol-45n teichoic acid-glucose substituted <-> glycerol teichoic acid (n=45), linked, glucose substituted + Undecaprenyl phosphate | cytoplasm | - | - | -
Teichoic acid unsubstituted export | Peptidoglycan polymer (n-1 subunits) + Prenol-45n teichoic acid <-> glycerol teichoic acid (n=45), linked, unsubstituted + Undecaprenyl phosphate | cytoplasm | - | - | -
Polyglycerol-phosphate alpha-glucosyltransferase | Prenol-45n teichoic acid + 45 UDPglucose <-> 45 proton + Prenol-45n teichoic acid-glucose substituted + 45 UDP | cytoplasm | - | - | -
glucosamine-1-phosphate N-acetyltransferase | Acetyl-CoA + D-Glucosamine 1-phosphate -> N-Acetyl-D-glucosamine 1-phosphate + Coenzyme A + proton | cytoplasm | 2.3.1.157 | FD36_RS03465 and FD36_RS03465 | -
glutamine synthetase (uaaAgld) | ATP + Ammonium + Undecaprenyl-diphospho-N-acetylmuramoyl-(N-acetylglucosamine)-L-alanyl-D-glutamyl-L-lysyl-D-alanyl-D-alanine -> ADP + proton + hydrogenphosphate + Undecaprenyl-diphospho-N-acetylmuramoyl-(N-acetylglucosamine)-L-alanyl-D-glutaminyl-L-lysyl-D-alanyl-D-alanine | cytoplasm | 6.3.1.2 | FD36_RS06125 | -
Hexadecanoyl(palmitoyl)-glycerol-3-phosphate O-acyltransferase | Glycerol 3-phosphate + fa6coa,Iso-C16:0 CoA Isohexadecanoyl-CoA <-> 1-hexadecanoyl-sn-glycerol 3-phosphate + Coenzyme A | cytoplasm | - | FD36_RS00970 and FD36_RS02430 | -
phosphoglucosamine mutase | D-Glucosamine 1-phosphate <-> D-Glucosamine 6-phosphate | cytoplasm | 5.4.2.10 | FD36_RS04245 | -
Stearoyl-glycerol-3-phosphate O-acyltransferase | Glycerol 3-phosphate + Stearoyl-CoA (n-C18:0CoA) -> 1-octadecanoyl-sn-glycerol 3-phosphate + Coenzyme A | cytoplasm | - | FD36_RS00970 and FD36_RS02430 | -
Tetradecanoyl-CoA(myristoyl)-glycerol-3-phosphate O-acyltransferase | Glycerol 3-phosphate + Tetradecanoyl-CoA (n-C14:0CoA) <-> 1-tetradecanoyl-sn-glycerol 3-phosphate + Coenzyme A | cytoplasm | - | FD36_RS02430 and FD36_RS00970 | -
UDP-N-acetylenolpyruvoylglucosamine reductase | proton + Nicotinamide adenine dinucleotide phosphate - reduced + UDP-N-acetyl-3-O-(1-carboxyvinyl)-D-glucosamine -> Nicotinamide adenine dinucleotide phosphate + UDP-N-acetylmuramate | cytoplasm | 1.1.1.158 | FD36_RS04115 | -
UDP-N-acetylmuramoyl-L-alanine synthetase | L-alanine + ATP + UDP-N-acetylmuramate -> ADP + proton + hydrogenphosphate + UDP-N-acetylmuramoyl-L-alanine | cytoplasm | 6.3.2.8 | FD36_RS01295 | -
UDP-N-acetylmuramoyl-L-alanyl-D-glutamate synthetase | ATP + D-Glutamate + UDP-N-acetylmuramoyl-L-alanine -> ADP + proton + hydrogenphosphate + UDP-N-acetylmuramoyl-L-alanyl-D-glutamate | cytoplasm | 6.3.2.9 | FD36_RS00710 | -
UDP-N-acetylmuramoyl-L-alanyl-D-glutamyl-meso-2,6-diaminopimelate synthetase | meso-2,6-Diaminoheptanedioate + ATP + UDP-N-acetylmuramoyl-L-alanyl-D-glutamate -> ADP + proton + hydrogenphosphate + UDP-N-acetylmuramoyl-L-alanyl-D-gamma-glutamyl-meso-2,6-diaminopimelate | cytoplasm | 6.3.2.13 | - | -
UDP-N-acetylmuramoyl-L-alanyl-D-glutamyl-meso-2,6-diaminopimeloyl-D-alanyl-D-alanine synthetase | D-Alanyl-D-alanine + ATP + UDP-N-acetylmuramoyl-L-alanyl-D-gamma-glutamyl-meso-2,6-diaminopimelate -> ADP + proton + hydrogenphosphate + UDP-N-acetylmuramoyl-L-alanyl-D-glutamyl-meso-2,6-diaminopimeloyl-D-alanyl-D-alanine | cytoplasm | 6.3.2.15 | - | -
Undecaprenyl diphosphate synthase | Farnesyl diphosphate + 8 Isopentenyl diphosphate -> 8 Diphosphate + Undecaprenyl diphosphate | cytoplasm | 2.5.1.31 | FD36_RS02815 | -

Genes: FD36_RS02210, FD36_RS03465, FD36_RS06125, FD36_RS00970, FD36_RS02430, FD36_RS00715, FD36_RS05270, FD36_RS01360, FD36_RS04245, FD36_RS00705, FD36_RS00710, FD36_RS01295, FD36_RS04115, FD36_RS02815

Subsystem: Cell wall biosynthesis